FMN biosynthesis in Cognatiyoonia koreensis

Class: Cofactor biosynthesis. Proteins placed by automatic annotation (unreviewed entries).

Sub-pathway: FMN from riboflavin (ATP route)
Step 1 of 1: riboflavin kinase (EC 2.7.1.26); FAD synthase (EC 2.7.7.2). Genes: SAMN04488515_0283 (A0A1I0MYC6)
  riboflavin + ATP = FMN + ADP + H(+) [RHEA:14357]
  FMN + ATP + H(+) = FAD + diphosphate [RHEA:17237]
